IMP biosynthesis via salvage pathway in Microbacterium saperdae

Class: Purine metabolism. Proteins placed by automatic annotation (unreviewed entries).

Sub-pathway: IMP from hypoxanthine
Step 1 of 1: hypoxanthine phosphoribosyltransferase (EC 2.4.2.8). Genes: FB560_3932 (A0A543BCI0)
  IMP + diphosphate = hypoxanthine + 5-phospho-alpha-D-ribose 1-diphosphate [RHEA:17973]
  GMP + diphosphate = guanine + 5-phospho-alpha-D-ribose 1-diphosphate [RHEA:25424]
